CDP-diacylglycerol biosynthesis in Macrococcus brunensis

Class: Phospholipid metabolism. Proteins placed by automatic annotation (unreviewed entries).

Sub-pathway: CDP-diacylglycerol from sn-glycerol 3-phosphate
Step 3 of 3: phosphatidate cytidylyltransferase (EC 2.7.7.41). Genes: ERX27_06685 (A0A4R6BDC6)
  a 1,2-diacyl-sn-glycero-3-phosphate + CTP + H(+) = a CDP-1,2-diacyl-sn-glycerol + diphosphate [RHEA:16229]
